Organism: Setaria viridis
Source: MapMan bin assignment (PLAZA 5.0)

Genes assigned to this bin (1):
- cemA (chloroplast envelope membrane protein)

MapMan bin: Photosynthesis > photophosphorylation > photosystem II > photosynthetic acclimation > non-photochemical quenching (NPQ) > qE/qZ-type quenching > regulatory protein (YCF10)
Identifier: 1.1.1.5.3.1.6
Parent bin: Photosynthesis > photophosphorylation > photosystem II > photosynthetic acclimation > non-photochemical quenching (NPQ) > qE/qZ-type quenching
